Organism: Clostridium lentum. Proteins placed by automatic annotation (unreviewed entries).

Member: purine-nucleoside phosphorylase (EC 2.4.2.1). Genes: H8R92_11040 (A0A8I0A8E4)
  a purine 2'-deoxy-D-ribonucleoside + phosphate = a purine nucleobase + 2-deoxy-alpha-D-ribose 1-phosphate [RHEA:36431]

Pathway: purine nucleoside salvage (purine metabolism) in Clostridium lentum.
